A KEGG organism pathway
Organism: Guyparkeria sp. TX1
The steps and any description are KEGG's general ones. This genome's genes are matched to them by orthology.
Only part of this genome's gene assignments is listed here.

[Reactions]
* Enzyme N6-(dihydrolipoyl)lysine => Enzyme N6-(lipoyl)lysine. Enzyme N6-(dihydrolipoyl)lysine + NAD+ <=> Enzyme N6-(lipoyl)lysine + NADH + H+ (R07618, EC 1.8.1.4). Catalysed by dihydrolipoyl dehydrogenase: lpdA (VWP12_08230).

The pathway described above: Valine, leucine and isoleucine degradation - Guyparkeria sp. TX1
KEGG pathway guy00280
Class: Metabolism > Amino acid metabolism
